Siroheme biosynthesis in Hymenobacter luteus

Class: Porphyrin-containing compound metabolism. Proteins placed by automatic annotation (unreviewed entries).

Sub-pathway: sirohydrochlorin from precorrin-2
Step 1 of 1: precorrin-2 dehydrogenase (EC 1.3.1.76). Genes: HNQ93_001291 (A0A7W9WBI0)
  precorrin-2 + NAD(+) = sirohydrochlorin + NADH + 2 H(+) [RHEA:15613]
